miR-455-5p (seed AUGUGCC)
Monodelphis domestica, TargetScanHuman 8.0

Members: mdo-miR-455-5p UAUGUGCCCUUGGACUACAUCG

Method: default predictions from seed matches in 3' UTRs; a lower score predicts stronger repression; sites lie in this species' sequence aligned to the human 3' UTR, and genes are matched by the human symbol

Cumulative weighted context++ score -0.4 or lower (19):
ARMC10 BAZ2B CCDC140 CDK13 CPEB1 FRMD5 GDAP2 IRF2 KCNJ2 KDSR LOC100026391 NCK2 NRXN1 PPP1R12A RNF38 SOCS3 SOX11 TMED2 WDR45B

Score from -0.4 to -0.2 (47):
- ARRDC3 (arrestin domain containing 3)
- BAZ1B (bromodomain adjacent to zinc finger domain 1B)
- BRD1 (bromodomain containing 1)
- CACNB4 (calcium voltage-gated channel auxiliary subunit beta 4)
- CALB1 (calbindin 1)
- CNOT12 (CCR4-NOT transcription complex subunit 12)
- CTNND1 (catenin delta 1)
- DDX3Y
- DYRK1A (dual specificity tyrosine phosphorylation regulated kinase 1A)
- EPN2 (epsin 2)
- ESRRG (estrogen related receptor gamma)
- ETS1 (ETS proto-oncogene 1, transcription factor)
- FIGN (fidgetin, microtubule severing factor)
- GREM1 (gremlin 1, DAN family BMP antagonist)
- KIF1B (kinesin family member 1B)
- LDLRAD4 (low density lipoprotein receptor class A domain containing 4)
- LUC7L3 (LUC7 like 3 pre-mRNA splicing factor)
- MAN1A1 (mannosidase alpha class 1A member 1)
- MEMO1 (mediator of cell motility 1)
- MITF (melanocyte inducing transcription factor)
- MPHOSPH8 (M-phase phosphoprotein 8)
- MTF2 (metal response element binding transcription factor 2)
- MYLIP (myosin regulatory light chain interacting protein)
- NR4A2 (nuclear receptor subfamily 4 group A member 2)
- NXPH1 (neurexophilin 1)
- PAPOLG (poly(A) polymerase gamma)
- PEDS1 (plasmanylethanolamine desaturase 1)
- PNISR (PNN interacting serine and arginine rich protein)
- RAB18 (RAB18, member RAS oncogene family)
- RANBP3 (RAN binding protein 3)
- RC3H1 (ring finger and CCCH-type domains 1)
- RIC3 (RIC3 acetylcholine receptor chaperone)
- RNF44 (ring finger protein 44)
- SHOC2 (SHOC2 leucine rich repeat scaffold protein)
- SLC17A6 (solute carrier family 17 member 6)
- SLC30A5 (solute carrier family 30 member 5)
- SRR (serine racemase)
- THSD7A (thrombospondin type 1 domain containing 7A)
- TMEM189-UBE2V1
- TMEM86A (transmembrane protein 86A)
- TSHZ3 (teashirt zinc finger homeobox 3)
- TTC17 (tetratricopeptide repeat domain 17)
- UBASH3B (ubiquitin associated and SH3 domain containing B)
- UBE2V1 (ubiquitin conjugating enzyme E2 V1)
- WNT10B (Wnt family member 10B)
- ZNF488 (zinc finger protein 488)
- ZNF516 (zinc finger protein 516)

Score weaker than -0.2, or not scored (90):
DLGAP4, VCAN, KIF3A, MFN1, KDM6A, ZFPM2, RFX7, ZXDC, C3orf14, LHX9, PAG1, SUZ12, RPS6KA3, LIN28B, CDKN1B, C8orf59, TJP1, BEND4, RXRA, ITGA8, EBF1, CACNA1C, ZFAND5, TPR, USP9X,
RUNX2, PTBP2, RAF1, ARK2C, PNRC1, PLXDC2, IGF1R, SECISBP2L, RPS6KB1, CD47, MTHFD1L, UFSP2, HCFC2, SMURF2, CDH7, TRIM33, KDM3B, USP3, SH3PXD2A, ONECUT2, FBXO33, NR3C2, ARID1A, ERBB4, INTS6,
SRSF7, KPNA3, EPHA5, PI15, PPP6C, CLK3, RNF111, S1PR1, TAF4, TRAF7, ABI2, PCDH1, GBA1, ADGRL3, CASZ1, DDX3X, UBE2K, CDK14, WDR37, FOXN3, PHF12, GABRB2, IPO7, CPEB4, RSRC2,
ADNP, DCAF5, RIN2, C20orf194, FBXL7, JDP2, SNAP25, CDC73, TNRC6B, NFIA, DMXL1, NPAS3, CPSF7, USP47, CFAP263
